Ubiquinone and other terpenoid-quinone biosynthesis in Bifidobacterium adolescentis ERR1022366
Subsystem of AGORA2 Bifidobacterium adolescentis ERR1022366, a genome-scale metabolic model of Bifidobacterium adolescentis ERR1022366, version 2.01. It holds 18 reactions.

1. Chorismate pyruvate lyase (CHRPL), EC 4.1.3.40
   chorismate -> 4-hydroxybenzoate + Pyruvate  (cytosol)

2. Hydroxybenzoate octaprenyltransferase (HBZOPT), EC 2.5.1.39
   4-hydroxybenzoate + all-trans-Octaprenyl diphosphate -> 3-Octaprenyl-4-hydroxybenzoate + Diphosphate  (cytosol)

3. Octaprenyl-hydroxybenzoate decarboxylase (OPHBDC), EC 4.1.1.-
   3-Octaprenyl-4-hydroxybenzoate + H+ -> 2-Octaprenylphenol + CO2  (cytosol)

4. 2-Octaprenylphenol hydroxylase (anaerobic) (OPHHX3)
   2-Octaprenylphenol + 2 ATP + 3 H2O + NAD+ -> 2-Octaprenyl-6-hydroxyphenol + 2 ADP + 3 H+ + NADH + 2 phosphate  (cytosol)

5. 2-octaprenyl-6-hydroxyphenol methylase (OHPHM), EC 2.1.1.222, 2.1.1.64
   2-Octaprenyl-6-hydroxyphenol + S-Adenosyl-L-methionine -> 2-Octaprenyl-6-methoxyphenol + S-Adenosyl-L-homocysteine + H+  (cytosol)

6. 2-octaprenyl-6-methoxyphenol hydroxylase (anaerobic) (OMPHHX3), EC 1.14.13.-
   2-Octaprenyl-6-methoxyphenol + 2 ATP + 3 H2O + NAD+ -> 2-Octaprenyl-6-methoxy-1,4-benzoquinol + 2 ADP + 3 H+ + NADH + 2 phosphate  (cytosol)

7. 2-Octaprenyl-6-methoxy-benzoquinol methylase (OMBZLM), EC 2.1.1.201
   2-Octaprenyl-6-methoxy-1,4-benzoquinol + S-Adenosyl-L-methionine -> 2-Octaprenyl-3-methyl-6-methoxy- 1,4-benzoquinol + S-Adenosyl-L-homocysteine + H+  (cytosol)

8. 2-Octaprenyl-3-methyl-6-methoxy-1,4-benzoquinol hydroxylase (anaerobic) (OMMBLHX3), EC 1.14.13.-
   2-Octaprenyl-3-methyl-6-methoxy- 1,4-benzoquinol + 2 ATP + 3 H2O + NAD+ -> 2-Octaprenyl-3-methyl-5-hydroxy-6-methoxy-1,4-benzoquinol + 2 ADP + 3 H+ + NADH + 2 phosphate  (cytosol)

9. 3-Dimethylubiquinonol 3-methyltransferase (DMQMT), EC 2.1.1.64
   2-Octaprenyl-3-methyl-5-hydroxy-6-methoxy-1,4-benzoquinol + S-Adenosyl-L-methionine -> S-Adenosyl-L-homocysteine + H+ + Ubiquinol-8  (cytosol)

10. S-adenosylmethione:2-demthylmenaquinone methyltransferase (menaquinone 7), reversed (AMMQT7rev), EC 2.1.1.163
   S-Adenosyl-L-homocysteine + H+ + Menaquinone 7 -> 2-Demethylmenaquinone 7 + S-Adenosyl-L-methionine  (cytosol)

11. 1,4-dihydroxy-2-naphthoate polyprenyltransferase (DHNAOT7), EC 2.5.1.74
   2-Demethylmenaquinone 7 + CO2 + NADH + Diphosphate -> 1,4-Dihydroxy-2-naphthoate + all-trans-Heptaprenyl diphosphate + NAD+  (cytosol)

12. 1,4-dihydroxy-2-naphthoate octaprenyltransferase (DHNAOT4), EC 2.5.1.74
   1,4-Dihydroxy-2-naphthoate + H+ + all-trans-Octaprenyl diphosphate -> 2-Demethylmenaquinol 8 + CO2 + Diphosphate  (cytosol)

13. S-adenosylmethione:2-demthylmenaquinole methyltransferase (menaquinone 8) (AMMQLT8), EC 2.1.1.163
   2-Demethylmenaquinol 8 + S-Adenosyl-L-methionine -> S-Adenosyl-L-homocysteine + H+ + Menaquinol 8  (cytosol)

14. 2 succinyl 6 hydroxy 2 4 cyclohexadiene 1 carboxylate synthase (2S6HCC), EC 4.2.99.20, 2.2.1.9
   2-Oxoglutarate + H+ + Isochorismate <-> 2-Succinyl-6-hydroxy-2,4-cyclohexadiene-1-carboxylate + CO2 + Pyruvate  (cytosol)

15. O-succinylbenzoate-CoA synthase (SUCBZS), EC 4.2.1.-
   2-Succinyl-6-hydroxy-2,4-cyclohexadiene-1-carboxylate -> H2O + o-Succinylbenzoate  (cytosol)

16. o-succinylbenzoate-CoA ligase (SUCBZL), EC 6.2.1.26
   ATP + CoA + o-Succinylbenzoate -> AMP + Diphosphate + O-Succinylbenzoyl-CoA  (cytosol)

17. naphthoate synthase (NPHS), EC 4.1.3.36
   O-Succinylbenzoyl-CoA -> CoA + 1,4-Dihydroxy-2-naphthoate  (cytosol)

18. isochorismate synthase (ICHORS), EC 5.4.99.6
   chorismate <-> Isochorismate  (cytosol)